One subsystem of AGORA2 Micrococcus luteus RIT304, a genome-scale metabolic model of Micrococcus luteus RIT304, version 2.01: 4 reactions and 5 genes.
Reactions are grouped by the subsystem they have in other AGORA2 strains.

- D-Erythrose 4-phosphate + H2O + NAD+ ⇌ 4-Phospho-D-erythronate + 2 H+ + NADH in the cytoplasm. Erythrose 4-phosphate dehydrogenase (EC 1.2.1.72), encoded by Micrococcus_luteus_RIT304__.RAST.CDS.1082.
- Glyceraldehyde 3-phosphate + L-glutamine + D-ribulose 5-phosphate(2-) → L-glutamate + 3 H2O + H+ + phosphate + Pyridoxal 5-phosphate in the cytoplasm. Pyridoxine biosynthesis glutamine amidotransferase (EC 2.4.2.-), encoded by Micrococcus_luteus_RIT304__.RAST.CDS.1577 or Micrococcus_luteus_RIT304__.RAST.CDS.1578.
- L-glutamate + 2-Oxo-3-hydroxy-4-phosphobutanoate ⇌ 2-Oxoglutarate + O-Phospho-4-hydroxy-L-threonine in the cytoplasm. O-Phospho-4-hydroxy-L-threonine:2-oxoglutarate aminotransferase (EC 2.6.1.52), encoded by Micrococcus_luteus_RIT304__.RAST.CDS.564.
- H2O + O-Phospho-4-hydroxy-L-threonine → 4-Hydroxy-L-threonine + phosphate in the cytoplasm. 4-Hydroxy-L-threonine synthase (EC 4.2.3.1), encoded by Micrococcus_luteus_RIT304__.RAST.CDS.2304.

Genes: Micrococcus_luteus_RIT304__.RAST.CDS.2304, Micrococcus_luteus_RIT304__.RAST.CDS.1082, Micrococcus_luteus_RIT304__.RAST.CDS.564, Micrococcus_luteus_RIT304__.RAST.CDS.1577, Micrococcus_luteus_RIT304__.RAST.CDS.1578

Subsystem: Vitamin B6 metabolism